Organism: Oryza rufipogon
Source: OrufipogonCyc enzyme list, placed on PMN pathways by enzyme name (computationally predicted pathway/genome database)

Steps:
1. geranyl diphosphate + 7 3-methylbut-3-en-1-yl diphosphate => all-trans-nonaprenyl diphosphate + 7 diphosphate (EC 2.5.1.84)
   enzyme: solanesyl diphosphate synthase, encoded by ORUFI06G26600, ORUFI12G08960, ORUFI08G06040, ORUFI08G13030, ORUFI05G29160

Genes (5): ORUFI06G26600, ORUFI12G08960, ORUFI08G06040, ORUFI08G13030, ORUFI05G29160

This is the pathway nonaprenyl diphosphate biosynthesis I

Identifier: PWY-5805
Synonyms: solanesyl diphosphate biosynthesis; solanesyl pyrophosphate biosynthesis
Pathway class: All-trans Polyprenyl Diphosphate Biosynthesis
Part of: superpathway of plastoquinol biosynthesis
Linked pathways: all-trans-nonaprenyl diphosphate -> demethylmenaquinol-9 biosynthesis; all-trans-nonaprenyl diphosphate -> demethylmenaquinol-9 biosynthesis
Evidence in the reference record: experimental

Summary (from the reference record of this pathway):
Summary from MetaCyc: Isoprenoids are among the most diverse and widely distributed natural compounds. They include both essential products (sterols, quinones, prenylated proteins, chlorophylls) and secondary metabolites (plant terpenoids and hormones) [PMID 15024605]. In this pathway geranyl diphosphate and multiple units of isopentenyl diphosphate (IPP) undergo a series of polymerizations to form a polyisoprenoid chain of nine units, known as all-trans-nonaprenyl diphosphate or solanesyl diphosphate. The sequential addition of isoprenyl units to geranyl diphosphate is performed by polyprenyl diphosphate synthase enzymes such as the Rhodobacter capsulatus enzyme solanesyl diphosphate synthase. Isoprenoid units are added to a maximal length that is determined by the specific enzyme. Most organisms generate polyprenyl chains of predominantly one length. Once completed, the polyprenyl chain is incorporated into other molecules, such as quinones. On the other hand, the enzyme that attaches the polyprenyl chain to the quinone precursor molecule does not have a preference towards a particular length. Thus, the length of the polyprenyl chain in the mature quinone molecule is determined by the predominant polyprenyl diphosphate synthase enzyme of the organism. Quinones with nine isoprenyl units in the side chains are very common. They are the predominant form of plastoquinones, found in green plants and cyanobacteria, and are the major quinones in some large Gram-negative and Gram-positive genera, including the Pseudomonads and the Streptococci. For a review detailing the distribution of polyprenyl chain length in different bacteria, see [PMID 7022156]. Nine-isoprenyl quinones are also found in many animals, including the rat.
